Plant reproduction > fertilization > pollen tube guidance
Lotus japonicus, MapMan bin assignment (MapMan store resource 543)

Identifier: 28.3.1
Parent bin: Plant reproduction > fertilization
Child terms with annotated genes: Plant reproduction > fertilization > pollen tube guidance > regulatory protein (GEX3) (1); Plant reproduction > fertilization > pollen tube guidance > regulatory protein (MLO) (3)

Plant reproduction > fertilization > pollen tube guidance > regulatory protein (GEX3) (1):
- lotjagi2g1v0057100_lc

Plant reproduction > fertilization > pollen tube guidance > regulatory protein (MLO) (3):
- lotjagi1g1v0568300
- lotjagi2g1v0353500
- lotjagi4g1v0138400
